Organism: Eucalyptus grandis

Inferred computationally, by protein orthology, from the curated rice pathway; names of forms and residue numbers follow that pathway's proteins.

Steps (the source gives no order):

1. trans-zeatin+UDP-D-glucose->trans-zeatin-9-N-glucoside+UDP
Inputs: trans-zeatin + UDP-Glc
Outputs: trans-zeatin-9-N-glucoside + UDP
Takes place in: cytosol
Where:
  UDP-Glc = UDP-alpha-D-glucose(2-)
  trans-zeatin-9-N-glucoside = 9-(alpha-D-glucosyl)-trans-zeatin

2. dihydrozeatin+UDP-D-glucose->dihydrozeatin-9-N-glucoside+UDP
Inputs: dihydrozeatin + UDP-Glc
Outputs: dihydrozeatin-9-N-glucoside + UDP
Takes place in: cytosol
Where:
  dihydrozeatin-9-N-glucoside = 9-(alpha-D-glucosyl)dihydrozeatin

3. isopentenyladenine+UDP-D-glucose->isopentenyladenine-9-N-glucoside+UDP
Inputs: isopentenyladenine + UDP-Glc
Outputs: isopentenyladenine-9-N-glucoside + UDP
Takes place in: cytosol
Catalysed by: UDP glucosyltransferase, hexosyltransferase activity (EC 2.4.1)
Where:
  isopentenyladenine = N(6)-dimethylallyladenine
  isopentenyladenine-9-N-glucoside = 9-(alpha-D-glucosyl)-N(6)-isopentenyladenine
  UDP glucosyltransferase = any of Homologues of cytokinin-N-glucosyltransferase (LOC_OS07G13800.1), Homologues of cytokinin-N-glucosyltransferase 1 (LOC_OS03G60960.1), Homologues of UDP-glucoronosyl and UDP-glucosyl transferase domain containing protein (LOC_OS07G13770.1), LOC104438931
  Homologues of cytokinin-N-glucosyltransferase (LOC_OS07G13800.1) = any of EUGRSUZ_L02290, LOC104421705, LOC104422435, LOC104432677, LOC104454354, LOC104423514, LOC104444048, LOC104454351, LOC104454352, LOC104432678, LOC104454356, LOC104422439, LOC104455894, EUGRSUZ_J01968, LOC104422441, LOC104422432, LOC104455516, LOC104422436, LOC104454353
  Homologues of cytokinin-N-glucosyltransferase 1 (LOC_OS03G60960.1) = any of LOC104454352, LOC104432677, LOC104422432, LOC104432678, LOC104421706, LOC104454354, LOC104422436, LOC104454356, LOC104455516, LOC104423514, LOC104422439, LOC104454353, LOC104421705, LOC104455894, EUGRSUZ_J01968, LOC104422441, LOC104454351, LOC104422435
  Homologues of UDP-glucoronosyl and UDP-glucosyl transferase domain containing protein (LOC_OS07G13770.1) = any of LOC104432677, LOC104454352, LOC104422432, LOC104454354, LOC104455516, LOC104422436, LOC104454356, LOC104423514, LOC104422439, LOC104421705, LOC104454353, EUGRSUZ_J01968, LOC104422441, LOC104454351, LOC104422435

4. benzyladenine+UDP-D-glucose->benzyladenine-9-N-glucoside+UDP
Inputs: benzyladenine + UDP-Glc
Outputs: benzyladenine-9-N-glucoside + UDP
Takes place in: cytosol
Where:
  benzyladenine = N-benzyladenine
  benzyladenine-9-N-glucoside = N-benzyl-9-(alpha-D-glucosyl)adenine

5. kinetin+UDP-D-glucose->kinetin-9-N-glucoside+UDP
Inputs: kinetin + UDP-Glc
Outputs: kinetin-9-N-glucoside + UDP
Takes place in: cytosol
Where:
  kinetin-9-N-glucoside = 9-(alpha-D-glucosyl)kinetin

6. cis-zeatin+UDP-D-glucose->cis-zeatin-9-N-glucoside+UDP
Inputs: cis-zeatin + UDP-Glc
Outputs: cis-zeatin-9-N-glucoside + UDP
Takes place in: cytosol
Where:
  cis-zeatin-9-N-glucoside = 9-(alpha-D-glucosyl)-cis-zeatin

Genes (21): EUGRSUZ_J01968, EUGRSUZ_L02290, LOC104421705, LOC104421706, LOC104422432, LOC104422435, LOC104422436, LOC104422439, LOC104422441, LOC104423514, LOC104432677, LOC104432678, LOC104438931, LOC104444048, LOC104454351, LOC104454352, LOC104454353, LOC104454354, LOC104454356, LOC104455516, LOC104455894

These steps make up the pathway: Cytokinins 9-N-glucoside biosynthesis
Plant Reactome R-EGR-1119375; GO: cytokinin biosynthetic process (GO:0009691)

Part of: Hormone signaling, transport, and metabolism